L-isoleucine biosynthesis in Arthrobacter agilis

Class: Amino-acid biosynthesis. Proteins placed by automatic annotation (unreviewed entries).

Sub-pathway: L-isoleucine from 2-oxobutanoate
Step 1 of 4: acetolactate synthase (EC 2.2.1.6). Genes: CVO76_06960 (A0A2L0UDU3), CVO76_06965 (A0A2L0UDU5)
  2 pyruvate + H(+) = (2S)-2-acetolactate + CO2 [RHEA:25249]
Step 2 of 4: ketol-acid reductoisomerase (NADP(+)) (EC 1.1.1.86); ketol-acid reductoisomerase [NAD(P)(+)] (EC 1.1.1.383). Genes: ilvC (CVO76_06955, A0A2L0UDV0)
  (2R)-2,3-dihydroxy-3-methylbutanoate + NADP(+) = (2S)-2-acetolactate + NADPH + H(+) [RHEA:22068]
  (2R,3R)-2,3-dihydroxy-3-methylpentanoate + NADP(+) = (S)-2-ethyl-2-hydroxy-3-oxobutanoate + NADPH + H(+) [RHEA:13493]
Step 3 of 4: dihydroxy-acid dehydratase (EC 4.2.1.9). Genes: ilvD (CVO76_06970, A0A2L0UDS5)
  (2R,3R)-2,3-dihydroxy-3-methylpentanoate = (S)-3-methyl-2-oxopentanoate + H2O [RHEA:27694]
  (2R)-2,3-dihydroxy-3-methylbutanoate = 3-methyl-2-oxobutanoate + H2O [RHEA:24809]
Step 4 of 4: branched-chain-amino-acid transaminase (EC 2.6.1.42). Genes: CVO76_06895 (A0A2L0UDU1)
  L-isoleucine + 2-oxoglutarate = (S)-3-methyl-2-oxopentanoate + L-glutamate [RHEA:24801]
  L-valine + 2-oxoglutarate = 3-methyl-2-oxobutanoate + L-glutamate [RHEA:24813]
  L-leucine + 2-oxoglutarate = 4-methyl-2-oxopentanoate + L-glutamate [RHEA:18321]
